AGORA2 Bifidobacterium animalis subsp animalis YL2: Pentose phosphate pathway
Organism: Bifidobacterium animalis subsp animalis YL2
18 reactions and 14 genes.

1. Deoxyribokinase (DRBK), EC 2.7.1.15
   ATP + 2-deoxy-D-ribose -> 2-deoxy-D-ribose 5-phosphate(2-) + ADP + H+  (cytosol)
   Genes: Bifidobacterium_animalis_subsp_animalis_YL2__.RAST.CDS.762

2. Sedoheptulose 1,7-bisphosphate D-glyceraldehyde-3-phosphate-lyase (FBA3), EC 4.1.2.13
   Sedoheptulose 1,7-bisphosphate <-> Dihydroxyacetone phosphate + D-Erythrose 4-phosphate  (cytosol)
   Genes: Bifidobacterium_animalis_subsp_animalis_YL2__.RAST.CDS.523

3. Transaldolase (TALA), EC 2.2.1.2
   Glyceraldehyde 3-phosphate + Sedoheptulose 7-phosphate <-> D-Erythrose 4-phosphate + D-Fructose 6-phosphate  (cytosol)
   Genes: Bifidobacterium_animalis_subsp_animalis_YL2__.RAST.CDS.1485

4. Transketolase (TKT2), EC 2.2.1.1
   D-Erythrose 4-phosphate + D-xylulose 5-phosphate(2-) <-> D-Fructose 6-phosphate + Glyceraldehyde 3-phosphate  (cytosol)
   Genes: Bifidobacterium_animalis_subsp_animalis_YL2__.RAST.CDS.1486

5. Transketolase (TKT1), EC 2.2.1.1
   alpha-D-Ribose 5-phosphate + D-xylulose 5-phosphate(2-) <-> Glyceraldehyde 3-phosphate + Sedoheptulose 7-phosphate  (cytosol)
   Genes: Bifidobacterium_animalis_subsp_animalis_YL2__.RAST.CDS.1486

6. beta-D-Glucose-6-phosphateNADP+ 1-oxoreductase (G6PBDH), EC 1.1.1.49
   beta-D-glucose 6-phosphate + NADP+ <-> 6-phospho-D-glucono-1,5-lactone + H+ + NADPH  (cytosol)
   Genes: Bifidobacterium_animalis_subsp_animalis_YL2__.RAST.CDS.1301

7. Glucose 6-Phosphate Dehydrogenase (G6PDH2r), EC 1.1.1.363, 1.1.1.49
   D-Glucose 6-phosphate + NADP+ <-> 6-phospho-D-glucono-1,5-lactone + H+ + NADPH  (cytosol)
   Genes: Bifidobacterium_animalis_subsp_animalis_YL2__.RAST.CDS.1301

8. 6-Phosphogluconolactonase (PGL), EC 3.1.1.31
   6-phospho-D-glucono-1,5-lactone + H2O -> 6-Phospho-D-gluconate + H+  (cytosol)
   Genes: Bifidobacterium_animalis_subsp_animalis_YL2__.RAST.CDS.1299

9. Phosphogluconate Dehydrogenase (GND), EC 1.1.1.351, 1.1.1.44
   6-Phospho-D-gluconate + NADP+ -> CO2 + NADPH + D-ribulose 5-phosphate(2-)  (cytosol)
   Genes: Bifidobacterium_animalis_subsp_animalis_YL2__.RAST.CDS.1298

10. Ribulose 5-Phosphate 3-Epimerase (RPE), EC 5.1.3.1
   D-ribulose 5-phosphate(2-) <-> D-xylulose 5-phosphate(2-)  (cytosol)
   Genes: Bifidobacterium_animalis_subsp_animalis_YL2__.RAST.CDS.1533

11. D-Xylulose 5-phosphate D-glyceraldehyde-3-phosphate-lyase (XU5PG3PL), EC 4.1.2.22
   phosphate + D-xylulose 5-phosphate(2-) -> Acetyl phosphate + Glyceraldehyde 3-phosphate + H2O  (cytosol)
   Genes: Bifidobacterium_animalis_subsp_animalis_YL2__.RAST.CDS.1366

12. Ribose-5-Phosphate Isomerase (RPI), EC 5.3.1.6
   alpha-D-Ribose 5-phosphate <-> D-ribulose 5-phosphate(2-)  (cytosol)
   Genes: Bifidobacterium_animalis_subsp_animalis_YL2__.RAST.CDS.186

13. phosphogluconate dehydrogenase, NAD-dependent (GND2)
   6-Phospho-D-gluconate + NAD+ -> CO2 + NADH + D-ribulose 5-phosphate(2-)  (cytosol)
   Genes: Bifidobacterium_animalis_subsp_animalis_YL2__.RAST.CDS.1298

14. Ribokinase (RBK), EC 2.7.1.15
   ATP + D-ribose -> ADP + H+ + alpha-D-Ribose 5-phosphate  (cytosol)
   Genes: Bifidobacterium_animalis_subsp_animalis_YL2__.RAST.CDS.762

15. Phosphoribosylpyrophosphate Synthetase (PRPPS), EC 2.7.6.1
   ATP + alpha-D-Ribose 5-phosphate <-> AMP + H+ + 5-Phospho-alpha-D-ribose 1-diphosphate  (cytosol)
   Genes: Bifidobacterium_animalis_subsp_animalis_YL2__.RAST.CDS.763 or Bifidobacterium_animalis_subsp_animalis_YL2__.RAST.CDS.1579

16. D-Ribulokinase (RBK_D), EC 2.7.1.47
   ATP + D-ribulose -> ADP + H+ + D-ribulose 5-phosphate(2-)  (cytosol)
   Genes: Bifidobacterium_animalis_subsp_animalis_YL2__.RAST.CDS.577

17. L-ribulokinase (L-ribulose) (RBK_L1), EC 2.7.1.16
   ATP + L-Ribulose -> ADP + H+ + L-Ribulose 5-phosphate  (cytosol)
   Genes: Bifidobacterium_animalis_subsp_animalis_YL2__.RAST.CDS.577

18. Xylulokinase (XYLK), EC 2.7.1.17
   ATP + D-xylulose -> ADP + H+ + D-xylulose 5-phosphate(2-)  (cytosol)
   Genes: Bifidobacterium_animalis_subsp_animalis_YL2__.RAST.CDS.79

Genes: Bifidobacterium_animalis_subsp_animalis_YL2__.RAST.CDS.762, Bifidobacterium_animalis_subsp_animalis_YL2__.RAST.CDS.523, Bifidobacterium_animalis_subsp_animalis_YL2__.RAST.CDS.1301, Bifidobacterium_animalis_subsp_animalis_YL2__.RAST.CDS.1298, Bifidobacterium_animalis_subsp_animalis_YL2__.RAST.CDS.1299, Bifidobacterium_animalis_subsp_animalis_YL2__.RAST.CDS.763, Bifidobacterium_animalis_subsp_animalis_YL2__.RAST.CDS.1579, Bifidobacterium_animalis_subsp_animalis_YL2__.RAST.CDS.577, Bifidobacterium_animalis_subsp_animalis_YL2__.RAST.CDS.1533, Bifidobacterium_animalis_subsp_animalis_YL2__.RAST.CDS.186, Bifidobacterium_animalis_subsp_animalis_YL2__.RAST.CDS.1485, Bifidobacterium_animalis_subsp_animalis_YL2__.RAST.CDS.1486, Bifidobacterium_animalis_subsp_animalis_YL2__.RAST.CDS.1366, Bifidobacterium_animalis_subsp_animalis_YL2__.RAST.CDS.79